Organism: Sphingomonas jeddahensis. Proteins placed by automatic annotation (unreviewed entries).

Sub-pathway: CDP-diacylglycerol from sn-glycerol 3-phosphate
Step 3 of 3: phosphatidate cytidylyltransferase (EC 2.7.7.41). Genes: cdsA (SPHI_02020, A0A1V2EY21)
  a 1,2-diacyl-sn-glycero-3-phosphate + CTP + H(+) = a CDP-1,2-diacyl-sn-glycerol + diphosphate [RHEA:16229]

Pathway: CDP-diacylglycerol biosynthesis (phospholipid metabolism) in Sphingomonas jeddahensis.
